A KEGG organism pathway
Organism: Aquicella lusitana (Prokaryotes > Bacteria > other Gammaproteobacteria > Aquicella)
Projected from a reference pathway through KEGG orthologs, so not all of it need apply to this organism.

Genes
- mfd (AQULUS_09820): Transcription-repair-coupling factor [K03723; EC 5.6.2.4]
- uvrA (AQULUS_16720): UvrABC system protein A [K03701]
- uvrB (AQULUS_09950): UvrABC system protein B [K03702]
- uvrC (AQULUS_10770): UvrABC system protein C [K03703]
- uvrD (AQULUS_00660): DNA helicase II [K03657; EC 5.6.2.4]
- polA (AQULUS_19730): DNA polymerase I [K02335; EC 2.7.7.7]
- ligA (AQULUS_11140): DNA ligase [K01972; EC 6.5.1.2]

This pathway is Nucleotide excision repair - Aquicella lusitana.
KEGG pathway alg03420
Class: Genetic Information Processing > Replication and repair
